Reactions with no subsystem in Acinetobacter lwoffii SH145
Subsystem of AGORA2 Acinetobacter lwoffii SH145, a genome-scale metabolic model of Acinetobacter lwoffii SH145, version 2.01. It holds 24 reactions and 15 genes.

1. ATP synthase (four protons for one ATP), periplasmatic
   ADP [cytosol] + 4 proton [periplasm] + hydrogenphosphate [cytosol] -> ATP [cytosol] + Water [cytosol] + 3 proton [cytosol]

2. cytochrome oxidase bd (ubiquinol-8: 2 protons), periplasmatic
   2 proton [cytosol] + 0.5 O2 [cytosol] + Ubiquinol-8 [cytosol] -> Water [cytosol] + 2 proton [periplasm] + Ubiquinone-8 [cytosol]

3. FMNH2-dependent monooxygenase, EC 1.14.14.5
   Reduced FMN + Isethionic acid + O2 -> FMN + glycolaldehyde + Water + proton + Sulfite  (cytosol)
   Genes: HMPREF0017_RS11565 or HMPREF0017_RS10430 or WP_004280953.1 or WP_004281225.1

4. FMNH2-dependent monooxygenase (methanesulfonate), EC 1.14.14.34, 1.14.14.5, 1.14.14.
   Reduced FMN + methanesulfonate + O2 -> formaldehyde + FMN + Water + proton + Sulfite  (cytosol)
   Genes: WP_004281225.1 or HMPREF0017_RS10430 or HMPREF0017_RS11565 or WP_004280953.1

5. FMNH2-dependent monooxygenase (ethanesulfonate)
   ethanesulfonate + Reduced FMN + O2 -> Acetaldehyde + FMN + Water + proton + Sulfite  (cytosol)
   Genes: WP_004281225.1 or HMPREF0017_RS10430 or HMPREF0017_RS11565 or WP_004280953.1

6. FMNH2-dependent monooxygenase (butanesulfonate), EC 1.14.14.5
   butanesulfonate + Reduced FMN + O2 -> Butanal + FMN + Water + proton + Sulfite  (cytosol)
   Genes: WP_004280953.1 or HMPREF0017_RS11565 or HMPREF0017_RS10430 or WP_004281225.1

7. FMN-dependent monooxygenase (hexanesulfonate)
   Reduced FMN + hexanesulfonate + O2 -> FMN + Water + proton + hexanal + Sulfite  (cytosol)
   Genes: WP_004281225.1 or WP_004280953.1 or HMPREF0017_RS10430 or HMPREF0017_RS11565

8. FMNH2-dependent monooxygenase (sulfoacetate)
   Reduced FMN + O2 + sulfoacetate -> FMN + glyoxylate + Water + proton + Sulfite  (cytosol)
   Genes: WP_004281225.1 or WP_004280953.1 or HMPREF0017_RS10430 or HMPREF0017_RS11565

9. Fe2 NAD oxidoreductase
   2 Fe2+ + proton + Nicotinamide adenine dinucleotide <-> 2 Fe3+ + Nicotinamide adenine dinucleotide - reduced  (cytosol)
   Genes: HMPREF0017_RS04680

10. bio1
   0.0030965 10-Formyltetrahydrofolate + 0.0030965 2-Demethylmenaquinone 8 + 0.0030965 5-Methyltetrahydrofolate + 0.0030965 acyl carrier protein + 0.025011 Peptidoglycan polymer (n subunits) + 0.0030965 Adenosylcobalamin + 0.42793 L-alanine + 0.0030965 S-Adenosyl-L-methionine + 0.2467 L-arginine + 0.20083 L-asparagine + 0.20083 L-aspartate + 40.1102 ATP + 0.0030965 calcium(2+) + 0.0030965 Chloride + 0.010648 cardiolipin (tetraoctadecanoyl, n-C18:0) + 0.010648 cardiolipin (14-methyl-hexadecanoyl, anteiso-C17) + 0.010648 cardiolipin (15-methyl-hexadecanoyl, iso-C17) + 0.0030965 Coenzyme A + 0.0030965 Co2+ + 0.025011 core oligosaccharide lipid A + 0.084104 CTP + 0.0030965 Cu2+ + 0.076147 L-cysteine + 0.017688 dATP + 0.014355 dCTP + 0.014355 dGTP + DNA replication + 0.02504 dTDP-L-rhamnose + 0.017688 dTTP + 0.0030965 Flavin adenine dinucleotide oxidized + 0.0030965 Fe2+ + 0.0030965 Fe3+ + 0.21909 L-glutamine + 0.21909 L-glutamate + 0.50987 Glycine + 0.0030965 Reduced glutathione + 0.13541 GTP + 35.5403 Water + 0.079264 L-histidine + 0.2418 L-isoleucine + 0.0030965 potassium + 0.02504 KDO(2)-lipid IV(A) with laurate + 0.37539 L-leucine + 0.28544 L-lysine + 0.1278 L-methionine + 0.0030965 magnesium + 0.0030965 Mn2+ + 0.0030965 Menaquinone 8 + 0.0030965 Nicotinamide adenine dinucleotide + 0.0030965 Nicotinamide adenine dinucleotide phosphate + 0.010648 phosphatidylethanolamine (dioctadecanoyl, n-C18:0) + 0.010648 Phosphatidylethanolamine (14-methyl-hexadecanoyl, anteiso-C17) + 0.010648 Phosphatidylethanolamine (15-methyl-hexadecanoyl, iso-C17) + 0.010648 Phosphatidylglycerol (dioctadecanoyl, n-C18:0) + 0.010648 Phosphatidylglycerol (14-methyl-hexadecanoyl, anteiso-C17) + 0.010648 Phosphatidylglycerol (15-methyl-hexadecanoyl, iso-C17) + 0.15452 L-phenylalanine + 0.0030965 Protoheme + 0.18435 L-proline + Protein biosynthesis + 0.0030965 Putrescine + 0.0030965 Pyridoxal 5-phosphate + 0.0030965 Ubiquinone-8 + 0.0030965 Riboflavin + RNA transcription + 0.17946 L-serine + 0.0030965 Siroheme + 0.0030965 sulfate + 0.0030965 Spermidine + 0.0030965 5,6,7,8-Tetrahydrofolate + 0.0030965 Thiamine diphosphate + 0.21107 L-threonine + 0.047202 L-tryptophan + 0.12068 L-tyrosine + 0.025011 Undecaprenyl diphosphate + 0.090832 UTP + 0.35223 L-valine + 0.0030965 Zinc -> 0.025011 Peptidoglycan polymer (n-1 subunits) + 40 ADP + 0.0030965 apoprotein + Produced biomass + 0.0030965 Cobinamide + 0.0030965 5,6-Dimethylbenzimidazole + 40 proton + 39.9969 hydrogenphosphate + 0.4846 Diphosphate  (cytosol)

11. flavin reductase (NAD), EC 1.5.1.36, 1.5.1.41
   proton + Nicotinamide adenine dinucleotide - reduced + Riboflavin -> Nicotinamide adenine dinucleotide + Reduced riboflavin  (cytosol)
   Genes: HMPREF0017_RS05335

12. ferredoxin oxidoreductase, EC 1.18.1.2
   Reduced ferredoxin + Nicotinamide adenine dinucleotide phosphate <-> Oxidized ferredoxin + proton + Nicotinamide adenine dinucleotide phosphate - reduced  (cytosol)
   Genes: PYW33_RS03390 [WP_004280760.1] or HMPREF0017_RS09800 or PYW33_RS04995 [WP_004279005.1] or HMPREF0017_RS03260

13. hydrogenase (ubiquinone-8: 2 protons), periplasmatic
   Hydrogen [cytosol] + 2 proton [cytosol] + Ubiquinone-8 [cytosol] -> 2 proton [periplasm] + Ubiquinol-8 [cytosol]

14. NADH dehydrogenase (ubiquinone-8 ), EC 1.6.5.3
   proton + Nicotinamide adenine dinucleotide - reduced + Ubiquinone-8 -> Nicotinamide adenine dinucleotide + Ubiquinol-8  (cytosol)
   Genes: WP_004278959.1 or HMPREF0017_RS03045

15. NADH dehydrogenase (ubiquinone-8 & 3.5 protons), periplasmatic
   4.5 proton [cytosol] + Nicotinamide adenine dinucleotide - reduced [cytosol] + Ubiquinone-8 [cytosol] -> 3.5 proton [periplasm] + Nicotinamide adenine dinucleotide [cytosol] + Ubiquinol-8 [cytosol]

16. NADH dehydrogenase (demethylmenaquinone-8 & 2.8 protons), periplasmatic
   2-Demethylmenaquinone 8 [cytosol] + 3.8 proton [cytosol] + Nicotinamide adenine dinucleotide - reduced [cytosol] -> 2-Demethylmenaquinol 8 [cytosol] + 2.8 proton [periplasm] + Nicotinamide adenine dinucleotide [cytosol]

17. NADH dehydrogenase (demethylmenaquinone-8 & 0 protons), EC 1.6.5.3
   2-Demethylmenaquinone 8 + proton + Nicotinamide adenine dinucleotide - reduced -> 2-Demethylmenaquinol 8 + Nicotinamide adenine dinucleotide  (cytosol)
   Genes: WP_004278959.1 or HMPREF0017_RS03045

18. nitrite Reductase (NADH), EC 1.7.1.15
   5 proton + 3 Nicotinamide adenine dinucleotide - reduced + Nitrite -> 2 Water + 3 Nicotinamide adenine dinucleotide + Ammonium  (cytosol)
   Genes: 575588.3.1524_49.peg or 575588.3.1525_49.peg

19. Nitrite reductase (NADP), EC 1.7.1.4
   5 proton + 3 Nicotinamide adenine dinucleotide phosphate - reduced + Nitrite -> 2 Water + 3 Nicotinamide adenine dinucleotide phosphate + Ammonium  (cytosol)
   Genes: 575588.3.1524_49.peg or 575588.3.1525_49.peg

20. sn-glycerol 3-phosphate:quinone oxidoreductase
   Glycerol 3-phosphate + Chinone <-> Dihydroxyacetone phosphate + Hydroquinone  (cytosol)
   Genes: PYW33_RS09360 [WP_004280094.1]

21. Cytochrome oxidase, proton pump (Menaquinol), periplasmatic
   4 proton [cytosol] + Menaquinol 8 [cytosol] + 0.5 O2 [cytosol] -> Water [cytosol] + 4 proton [periplasm] + Menaquinone 8 [cytosol]

22. NADH dehydrogenase (menaquinone-8 & 0 protons), EC 1.6.5.3
   proton + Menaquinone 8 + Nicotinamide adenine dinucleotide - reduced -> Menaquinol 8 + Nicotinamide adenine dinucleotide  (cytosol)
   Genes: WP_004278959.1 or HMPREF0017_RS03045

23. cytochrome oxidase bd (menaquinol-8: 2 protons), periplasmatic
   2 proton [cytosol] + Menaquinol 8 [cytosol] + 0.5 O2 [cytosol] -> Water [cytosol] + 2 proton [periplasm] + Menaquinone 8 [cytosol]

24. NADH dehydrogenase (menaquinone-8 & 2 protons), periplasmatic
   3 proton [cytosol] + Menaquinone 8 [cytosol] + Nicotinamide adenine dinucleotide - reduced [cytosol] -> 2 proton [periplasm] + Menaquinol 8 [cytosol] + Nicotinamide adenine dinucleotide [cytosol]

Genes: HMPREF0017_RS11565, HMPREF0017_RS10430, WP_004280953.1, WP_004281225.1, HMPREF0017_RS04680, HMPREF0017_RS05335, PYW33_RS03390, HMPREF0017_RS09800, PYW33_RS04995, HMPREF0017_RS03260, WP_004278959.1, HMPREF0017_RS03045, 575588.3.1524_49.peg, 575588.3.1525_49.peg, PYW33_RS09360